Organism: Haloferax marisrubri. Proteins placed by automatic annotation (unreviewed entries).

Member: diphthine synthase (EC 2.1.1.98). Genes: dphB (AUR65_000820, A0A2P4NWC4)
  2-[(3S)-amino-3-carboxypropyl]-L-histidyl-[translation elongation factor 2] + 3 S-adenosyl-L-methionine = diphthine-[translation elongation factor 2] + 3 S-adenosyl-L-homocysteine + 3 H(+) [RHEA:36415]
Member: 2-(3-amino-3-carboxypropyl)histidine synthase (EC 2.5.1.108). Genes: dph2 (AUR65_001605, A0A2P4NVG8)
  L-histidyl-[translation elongation factor 2] + S-adenosyl-L-methionine = 2-[(3S)-amino-3-carboxypropyl]-L-histidyl-[translation elongation factor 2] + S-methyl-5'-thioadenosine + H(+) [RHEA:36783]

Pathway: peptidyl-diphthamide biosynthesis (protein modification) in Haloferax marisrubri.
